One subsystem of EMBL GEMs Bacillus psychrosaccharolyticus ATCC 23296, a genome-scale metabolic model of Bacillus psychrosaccharolyticus ATCC 23296: 10 reactions and 2 genes.
The model file names no subsystems; reactions are grouped by the subsystem or pathway that their identifiers have in BiGG, VMH, KEGG or MetaCyc, so a group may be only a fragment of its pathway.

reaction | equation | compartment | EC | gene rule | PMID
Ketogluconate transport via diffusion  extracellular to periplasm | 2-Dehydro-D-gluconate [extracellular space] <=> 2-Dehydro-D-gluconate [periplasm] | several | - | - | -
3-methylbutanoic acid transport via diffusion (extracellular to periplasm) | 3-Methylbutanoic acid [extracellular space] <=> 3-Methylbutanoic acid [periplasm] | several | - | WP_040375943.1 | -
4-hydroxybenzaldehyde transport via diffusion (extracellular to periplasm) | 4-Hydroxybenzaldehyde [extracellular space] <=> 4-Hydroxybenzaldehyde [periplasm] | several | - | WP_040375943.1 | -
Butanol transport via diffusion (extracellular to periplasm) | Butanol [extracellular space] <=> Butanol [periplasm] | several | - | WP_040375943.1 | -
Benzoate transport via diffusion (extracellular to periplasm) | Benzoate [extracellular space] <=> Benzoate [periplasm] | several | - | WP_040375943.1 | -
Guanine transport via diffusion (extracellular to periplasm) | Guanine [extracellular space] <=> Guanine [periplasm] | several | - | WP_040375943.1 | -
4-hydroxyphenylacetate transport via diffusion (extracellular to periplasm) | 4-Hydroxyphenylacetate [extracellular space] <=> 4-Hydroxyphenylacetate [periplasm] | several | - | WP_040373452.1 | -
Protoheme transport irreversible out via diffusion (periplasm to extracellular) | Protoheme [periplasm] => Protoheme [extracellular space] | several | - | - | -
Toluene  outer membrane porin transport | Toluene [extracellular space] <=> Toluene [periplasm] | several | - | WP_040375943.1 | -
Uridine transport via diffusion (extracellular to periplasm) | Uridine [extracellular space] <=> Uridine [periplasm] | several | - | - | -

Genes: WP_040375943.1, WP_040373452.1

Subsystem: Transport, Outer Membrane